A KEGG organism pathway
Organism: Babesia microti (Eukaryotes > Protists > Alveolates > Apicomplexans)
Projected from a reference pathway through KEGG orthologs, so not all of it need apply to this organism.

[Genes]
  rpoB (B661_pgp05): DNA-directed RNA polymerase subunit beta [K03043; EC 2.7.7.6]
  rpoC1 (B661_pgp04): DNA-directed RNA polymerase subunit beta' [K03046; EC 2.7.7.6]
  rpoC2.1 (B661_pgp03): DNA-directed RNA polymerase subunit beta'', conserved subunit in apicomplexa and chloroplasts [K03046; EC 2.7.7.6]
  BMR1_02g00130: DNA-directed RNA polymerase subunit alpha [K03040; EC 2.7.7.6]
  BMR1_01G00605: DNA-directed RNA polymerase subunit alpha [K03040; EC 2.7.7.6]
  BMR1_01G02860: DNA-directed RNA polymerase II subunit B [K03010; EC 2.7.7.6]
  BMR1_03g04825: DNA-directed RNA polymerase II subunit A [K03006; EC 2.7.7.6]
  BMR1_02g02300: DNA-directed RNA polymerase II subunit C [K03011]
  BMR1_03g00075: DNA-directed RNA polymerase II subunit J [K03008]
  BMR1_03g02335: DNA-directed RNA polymerase II subunit RPB4 [K03012]
  BMR1_02g00580: DNA-directed RNA polymerase II subunit G [K03015]
  BMR1_03g01995: DNA-directed RNA polymerase II subunit I [K03017]
  BmR1_04g06210: DNA-directed RNA polymerase III subunit C1 [K03018; EC 2.7.7.6]
  BMR1_02g02925: DNA-directed RNA polymerase III subunit C19 [K03020]
  BmR1_04g08170: DNA-directed RNA Polymerase III subunit C5 [K03027]
  BMR1_01G02730_2: DNA-directed RNA polymerase III subunit RPC4, putative [K03026]
  BMR1_03g01135: DNA-directed RNA polymerase III subunit C34 [K03025]
  BMR1_03g03180: DNA-directed RNA polymerase III subunit C25 [K03022]
  BMR1_02g03800: DNA-directed RNA polymerase III subunit C11 [K03019]
  BmR1_04g05035: DNA-directed RNA polymerase II subunit E [K03013]
  BMR1_02g02970: DNA-directed RNA Polymerase II subunit F [K03014]
  BMR1_02g00620: DNA-directed RNA polymerase II subunit H [K03016]
  BmR1_04g08572: transcription activator, putative [K03009]
  BmR1_04g08755: DNA-directed RNA Polymerase II subunit L [K03007]

The pathway described above: RNA polymerase - Babesia microti
KEGG pathway bmic03020
Class: Genetic Information Processing > Transcription
